# Mycolic acid biosynthesis - Anaplasma marginale Florida
KEGG pathway amf00074
Organism: Anaplasma marginale Florida (Prokaryotes > Bacteria > Alphaproteobacteria > Anaplasma)
The steps and any description are KEGG's general ones. This genome's genes are matched to them by orthology.
Class: Metabolism > Lipid metabolism

Mycolic acids are alpha-alkyl, beta-hydroxy long-chain fatty acids, which are essential components of the cell walls of mycobacteria and related bacteria such as Nocardia and Rhodococcus. The structures of mycolic acids are composed of a meromycolic chain and an alpha-branch. Functional groups and carbon chain lengths vary depending on the genus, species and strain levels of bacteria. Corynebacteria also synthesize mycolic acids, called corynomycolic acids, which are shorter and less modified than mycobacterial mycolic acids. In mycobacteria, the biosynthetic pathway starts with de novo synthesis and elongation of fatty acids by FAS I and FAS II, respectively. FAS II products undergo further elongation, desaturation and modification to produce meromycolic acids, while carboxylation of very-long-chain acyl-CoA further elongated by FAS I yields carboxyacyl-CoA (alpha-branch). Mycolic beta-ketoester formed by condensation of the activated meromycolic chain and the carboxylated acyl chain, upon reduction, leads to the mature mycolate, TMM (trehalose monomycolate). Mycolyltransferase (Ag85) then catalyzes the transfer of a mycolate from TMM to the cell wall arabinogalactan and to other TMMs to form mAGP and TDM (trehalose dimycolate), respectively.

Reactions
  Malonyl-CoA + Acyl-carrier protein => Malonyl-[acyl-carrier protein]. Malonyl-CoA + Acyl-carrier protein <=> CoA + Malonyl-[acyl-carrier protein] (R01626, EC 2.3.1.39). Catalysed by [acyl-carrier-protein] S-malonyltransferase: fabD (AMF_077).
  Apo-[acyl-carrier protein] => Acyl-carrier protein. CoA + Apo-[acyl-carrier protein] <=> Adenosine 3',5'-bisphosphate + Acyl-carrier protein (R01625, EC 2.7.8.7). Catalysed by holo-[acyl-carrier protein] synthase: acpS (AMF_375).
